Polyketide sugar unit biosynthesis - Pseudomonas viridiflava
KEGG pathway pvd00523
Organism: Pseudomonas viridiflava (Prokaryotes > Bacteria > other Gammaproteobacteria > Pseudomonas)
Projected from a reference pathway through KEGG orthologs, so not all of it need apply to this organism.
Only part of this genome's gene assignments is listed here.
Class: Metabolism > Metabolism of terpenoids and polyketides

## dTDP-L-Rha biosynthesis, Glc-1P => dTDP-L-Rha (module M00793, complete in this genome)
Step 1: D-Glucose 1-phosphate => dTDP-glucose. dTTP + D-Glucose 1-phosphate <=> Diphosphate + dTDP-glucose (R02328, EC 2.7.7.24). Catalysed by glucose-1-phosphate thymidylyltransferase: rmlA2 (CFBP1590__4419), rmlA (CFBP1590__5238).
Step 2: dTDP-glucose => dTDP-4-oxo-6-deoxy-D-glucose. dTDP-glucose <=> dTDP-4-oxo-6-deoxy-D-glucose + H2O (R06513, EC 4.2.1.46). Catalysed by dTDP-glucose 4,6-dehydratase: rfbB (CFBP1590__4417), rfbB1 (CFBP1590__5237).
Step 3: dTDP-4-oxo-6-deoxy-D-glucose <=> dTDP-4-dehydro-beta-L-rhamnose (R06514, EC 5.1.3.13). Catalysed by dTDP-4-dehydrorhamnose 3,5-epimerase: rmlC (CFBP1590__4421), rmlC (CFBP1590__5239).
Step 4: dTDP-4-dehydro-beta-L-rhamnose => dTDP-L-rhamnose. dTDP-L-rhamnose + NADP+ <=> dTDP-4-dehydro-beta-L-rhamnose + NADPH + H+ (R02777, EC 1.1.1.133). Catalysed by dTDP-4-dehydrorhamnose reductase: CFBP1590_0782, rfbD (CFBP1590__4418).

## Modules complete in this genome
* dTDP-L-Rha biosynthesis, Glc-1P => dTDP-L-Rha (M00793)
